Disease: ZIEGLER-HUANG SYNDROME
Species: Mus musculus
Database: Rat Genome Database disease ontology annotations
Description: This disease is a bone marrow failure syndrome characterized by severe growth retardation responsive to growth hormone treatment, testicular hypoplasia, and progressive bone marrow failure, with thrombocytopenia and macrocytosis developing in childhood.
Identifier: DOID:9007427
Synonyms: BMFS8; Bone Marrow Failure Syndrome 8; ZHS
Parent terms: is a testicular disease; is a Growth Disorders; is a Bone Marrow Failure Disorders
Evidence codes: ISO sequence orthology

Genes annotated directly (1):
- Slc30a7 (solute carrier family 30 (zinc transporter), member 7): ISO from OMIM; ISO from ClinVar PMID:25741868
